Urate degradation in [Actinomadura] parvosata subsp. kistnae

Class: Purine metabolism. Proteins placed by automatic annotation (unreviewed entries).

Sub-pathway: (S)-allantoin from urate
Step 1 of 3: factor independent urate hydroxylase (EC 1.7.3.3). Genes: BKM31_28615 (A0A1V0A406)
  urate + O2 + H2O = 5-hydroxyisourate + H2O2 [RHEA:21368]
